Organism: Marchantia polymorpha
Source: MapMan bin assignment (PLAZA 5.0)

Genes assigned to this bin (1):
- Mapoly0049s0087

MapMan bin: Nutrient uptake > metal homeostasis > iron > iron storage > iron transporter (PIC)
Identifier: 25.4.2.4.2
Parent bin: Nutrient uptake > metal homeostasis > iron > iron storage
